Organism: Nothocercus nigrocapillus. Proteins placed by automatic annotation (unreviewed entries).

Sub-pathway: L-homocysteine from S-adenosyl-L-homocysteine
Step 1 of 1: adenosylhomocysteinase (EC 3.13.2.1). Genes: Ahcyl2 (NOTNIG_R06112, A0A851SUT8), Ahcyl1 (NOTNIG_R07446, A0A851TIK1), Ahcya (NOTNIG_R12381, A0A851TIS1)
  S-adenosyl-L-homocysteine + H2O = L-homocysteine + adenosine [RHEA:21708]

Pathway: L-homocysteine biosynthesis (amino-acid biosynthesis) in Nothocercus nigrocapillus.
